Organism: Pedobacter jejuensis. Proteins placed by automatic annotation (unreviewed entries).

Sub-pathway: sirohydrochlorin from precorrin-2
Step 1 of 1: precorrin-2 dehydrogenase (EC 1.3.1.76). Genes: D7004_02920 (A0A3N0C0X9)
  precorrin-2 + NAD(+) = sirohydrochlorin + NADH + 2 H(+) [RHEA:15613]

Pathway: siroheme biosynthesis (porphyrin-containing compound metabolism) in Pedobacter jejuensis.
